Fatty acid and lipid metabolism

Organism: Lactuca sativa
Source: Plant Reactome R-LSA-3906998; GO: lipid metabolic process (GO:0006629)

Inferred computationally, by protein orthology, from the curated rice pathway; names of forms and residue numbers follow that pathway's proteins.

Parent pathway: Metabolism and regulation
Sub-pathways:
- Choline biosynthesis I (followed by: Choline biosynthesis III)
- Choline biosynthesis III
- Acyl-CoA synthetase pathway
- Cholesterol biosynthesis I
- Cholesterol biosynthesis II (via 24,25-dihydrolanosterol)
- Cholesterol biosynthesis III (via desmosterol)
- Glycolipid desaturation
- Lipid-A-precursor biosynthesis
- Cardiolipin biosynthesis
- Phospholipid biosynthesis I
- Sphingolipid metabolism

Genes (sub-pathways included) (99): gene-LSAT_0X40001, gene-LSAT_0X7801, gene-LSAT_1X109880, gene-LSAT_1X124280, gene-LSAT_1X126041, gene-LSAT_1X126440, gene-LSAT_1X33321, gene-LSAT_1X50180, gene-LSAT_2X101240, gene-LSAT_2X104520, gene-LSAT_2X115321, gene-LSAT_2X11881, gene-LSAT_2X124580, gene-LSAT_2X60861, gene-LSAT_2X6921, gene-LSAT_2X75361, gene-LSAT_2X85220, gene-LSAT_2X97581, gene-LSAT_3X105401, gene-LSAT_3X114881, gene-LSAT_3X133761, gene-LSAT_3X133881, gene-LSAT_3X133940, gene-LSAT_3X133981, gene-LSAT_3X134181, gene-LSAT_3X134300, gene-LSAT_3X56601, gene-LSAT_4X135000, gene-LSAT_4X143760, gene-LSAT_4X165100, gene-LSAT_4X184601, gene-LSAT_4X21080, gene-LSAT_4X21140, gene-LSAT_4X32481, gene-LSAT_4X57180, gene-LSAT_4X62720, gene-LSAT_4X90561, gene-LSAT_5X10500, gene-LSAT_5X106560, gene-LSAT_5X106640, gene-LSAT_5X132081, gene-LSAT_5X133581, gene-LSAT_5X162720, gene-LSAT_5X163380, gene-LSAT_5X169701, gene-LSAT_5X171481, gene-LSAT_5X2481, gene-LSAT_5X6480, gene-LSAT_5X91701, gene-LSAT_5X95680, gene-LSAT_5X95800, gene-LSAT_5X96860, gene-LSAT_6X101381, gene-LSAT_6X109980, gene-LSAT_6X110360, gene-LSAT_6X15800, gene-LSAT_6X18021, gene-LSAT_6X49181, gene-LSAT_6X80100, gene-LSAT_7X116021, gene-LSAT_7X13481, gene-LSAT_7X31501, gene-LSAT_7X80501, gene-LSAT_7X97340, gene-LSAT_8X11680, gene-LSAT_8X120260, gene-LSAT_8X128660, gene-LSAT_8X147520, gene-LSAT_8X150861, gene-LSAT_8X152040, gene-LSAT_8X152060, gene-LSAT_8X21320, gene-LSAT_8X28580, gene-LSAT_8X32020, gene-LSAT_8X37620, gene-LSAT_8X41841, gene-LSAT_8X52920, gene-LSAT_8X62240, gene-LSAT_8X70840, gene-LSAT_8X74161, gene-LSAT_8X74260, gene-LSAT_8X74461, gene-LSAT_8X75280, gene-LSAT_8X83161, gene-LSAT_9X105061, gene-LSAT_9X109860, gene-LSAT_9X117920, gene-LSAT_9X24081, gene-LSAT_9X27520, gene-LSAT_9X31081, gene-LSAT_9X35380, gene-LSAT_9X42701, gene-LSAT_9X75881, gene-LSAT_9X75921, gene-LSAT_9X76660, gene-LSAT_9X76700, gene-LSAT_9X76760, gene-LSAT_9X76780, gene-LSAT_9X76840